Hydrogen sulfide biosynthesis in Peterkaempfera bronchialis

Class: Sulfur metabolism. Proteins placed by automatic annotation (unreviewed entries).

Sub-pathway: sulfite from sulfate
Step 1 of 3: sulfate adenylyltransferase (EC 2.7.7.4). Genes: cysD (C7M71_005605, A0A345STE5)
  sulfate + ATP + H(+) = adenosine 5'-phosphosulfate + diphosphate [RHEA:18133]
Step 2 of 3: adenylyl-sulfate kinase (EC 2.7.1.25). Genes: cysC (C7M71_005600, A0A345T5E4)
  adenosine 5'-phosphosulfate + ATP = 3'-phosphoadenylyl sulfate + ADP + H(+) [RHEA:24152]
